AGORA2 Clostridium baratii 796 15: Pyrimidine synthesis
Organism: Clostridium baratii 796 15
23 reactions and 21 genes.

1. Carbamoyl-Phosphate Synthase (Glutamine-Hydrolysing) (CBPS), EC 6.3.5.5
   2 ATP + L-glutamine + Water + Bicarbonate -> 2 ADP + Carbamoyl phosphate + L-glutamate + 2 proton + hydrogenphosphate  (cytosol)
   Genes: A1M12_RS00610 and A1M12_RS00605

2. aspartate carbamoyltransferase (ASPCT), EC 2.1.3.2
   L-aspartate + Carbamoyl phosphate -> N-Carbamoyl-L-aspartate + proton + hydrogenphosphate  (cytosol)
   Genes: A1M12_RS01665 or A1M12_RS01660

3. Dihydroorotase (DHORTS), EC 3.5.2.3
   (S)-dihydroorotate + Water <-> N-Carbamoyl-L-aspartate + proton  (cytosol)
   Genes: A1M12_RS01655

4. CTP Synthase (Glutamine) (CTPS2), EC 6.3.4.2
   ATP + L-glutamine + Water + UTP -> ADP + CTP + L-glutamate + 2 proton + hydrogenphosphate  (cytosol)
   Genes: A1M12_RS03740

5. dihydoorotic acid dehydrogenase (quinone8) (DHORD2), EC 1.3.5.2
   (S)-dihydroorotate + Ubiquinone-8 -> Orotate + Ubiquinol-8  (cytosol)
   Genes: A1M12_RS01640 and A1M12_RS01645

6. Orotidine-5-phosphate pyrophosphate phosphoribosyltransferase (OROTPT), EC 2.4.2.10
   Orotate + 5-Phospho-alpha-D-ribose 1-diphosphate -> Orotidine 5-phosphate + Diphosphate  (cytosol)
   Genes: A1M12_RS01635

7. Orotidine-5-Phosphate Decarboxylase (OMPDC), EC 4.1.1.23
   proton + Orotidine 5-phosphate -> Carbon dioxide + UMP  (cytosol)
   Genes: A1M12_RS01650

8. dihydroorotic acid (menaquinone-8) (DHORD5), EC 1.3.5.2
   (S)-dihydroorotate + Menaquinone 8 -> Menaquinol 8 + Orotate  (cytosol)
   Genes: A1M12_RS01640 and A1M12_RS01645

9. Uridine Kinase (ATP:Uridine) (URIK1), EC 2.7.1.213, 2.7.1.48
   ATP + Uridine -> ADP + proton + UMP  (cytosol)
   Genes: A1M12_RS07700 or A1M12_RS13220

10. cytidine kinase (dCTP:Cytidine) (URIK10), EC 2.7.1.48
   Cytidine + dCTP -> CMP + dCDP + proton  (cytosol)
   Genes: A1M12_RS07700

11. cytidine kinase (dUTP:Cytidine) (URIK11), EC 2.7.1.48
   Cytidine + dUTP -> CMP + dUDP + proton  (cytosol)
   Genes: A1M12_RS07700

12. cytidine kinase (dATP:Cytidine) (URIK12), EC 2.7.1.48
   Cytidine + dATP -> CMP + dADP + proton  (cytosol)
   Genes: A1M12_RS07700

13. cytidine kinase (dGTP:Cytidine) (URIK13), EC 2.7.1.48
   Cytidine + dGTP -> CMP + dGDP + proton  (cytosol)
   Genes: A1M12_RS07700

14. cytidine kinase (dTTP:Cytidine) (URIK14), EC 2.7.1.48
   Cytidine + dTTP -> CMP + dTDP + proton  (cytosol)
   Genes: A1M12_RS07700

15. uridine kinase (GTP:Uridine) (URIK2), EC 2.7.1.48
   GTP + Uridine -> GDP + proton + UMP  (cytosol)
   Genes: A1M12_RS07700 or A1M12_RS13220

16. uridine kinase (ITP:Uridine) (URIK3), EC 2.7.1.48
   ITP(3-) + Uridine -> proton + IDP(3-) + UMP  (cytosol)
   Genes: A1M12_RS07700 or A1M12_RS13220

17. uridine kinase (UTP:Uridine) (URIK4), EC 2.7.1.48
   Uridine + UTP -> proton + UDP + UMP  (cytosol)
   Genes: A1M12_RS07700

18. uridine kinase (dCTP:Uridine) (URIK5), EC 2.7.1.48
   dCTP + Uridine -> dCDP + proton + UMP  (cytosol)
   Genes: A1M12_RS07700

19. uridine kinase (dUTP:Uridine) (URIK6), EC 2.7.1.48
   dUTP + Uridine -> dUDP + proton + UMP  (cytosol)
   Genes: A1M12_RS07700

20. uridine kinase (dATP:Uridine) (URIK7), EC 2.7.1.48
   dATP + Uridine -> dADP + proton + UMP  (cytosol)
   Genes: A1M12_RS07700

21. uridine kinase (dGTP:Uridine) (URIK8), EC 2.7.1.48
   dGTP + Uridine -> dGDP + proton + UMP  (cytosol)
   Genes: A1M12_RS07700

22. uridine kinase (dTTP:Uridine) (URIK9), EC 2.7.1.48
   dTTP + Uridine -> dTDP + proton + UMP  (cytosol)
   Genes: A1M12_RS07700

23. yUMP synthetase (YUMPS), EC 4.2.1.70
   alpha-D-Ribose 5-phosphate + uracil <-> Water + Pseudouridine 5-phosphate  (cytosol)
   Genes: (A1M12_RS08825 and (A1M12_RS07300 or A1M12_RS04790)) or (unknown gene and (A1M12_RS09200 or A1M12_RS03150) and A1M12_RS08480 and A1M12_RS02275 and unknown gene and (A1M12_RS11020 or A1M12_RS05450))

Genes: A1M12_RS01665, A1M12_RS01660, A1M12_RS00610, A1M12_RS00605, A1M12_RS03740, A1M12_RS01640, A1M12_RS01645, A1M12_RS01655, A1M12_RS01650, A1M12_RS01635, A1M12_RS07700, A1M12_RS13220, A1M12_RS08825, A1M12_RS07300, A1M12_RS04790, A1M12_RS09200, A1M12_RS03150, A1M12_RS08480, A1M12_RS02275, A1M12_RS11020, A1M12_RS05450